Myo-inositol degradation into D-glucuronate in Hypsibius exemplaris

Class: Polyol metabolism. Proteins placed by automatic annotation (unreviewed entries).

Sub-pathway: D-glucuronate from myo-inositol
Step 1 of 1: inositol oxygenase (EC 1.13.99.1). Genes: BV898_13820 (A0A1W0W9M2)
  myo-inositol + O2 = D-glucuronate + H2O + H(+) [RHEA:23696]
